Organism: Populus tremula x Populus alba. Proteins placed by automatic annotation (unreviewed entries).

Sub-pathway: isopentenyl diphosphate from 1-deoxy-D-xylulose 5-phosphate
Step 1 of 6: 1-deoxy-D-xylulose-5-phosphate reductoisomerase (EC 1.1.1.267). Genes: ptxa_dxr (Q70KX8)
  2-C-methyl-D-erythritol 4-phosphate + NADP(+) = 1-deoxy-D-xylulose 5-phosphate + NADPH + H(+) [RHEA:13717]

Pathway: isopentenyl diphosphate biosynthesis via DXP pathway (isoprenoid biosynthesis) in Populus tremula x Populus alba.
